Oxidative phosphorylation in Salinimonas marina

Class: Energy metabolism. Proteins placed by automatic annotation (unreviewed entries).

Member: cytochrome-c oxidase (EC 7.1.1.9). Genes: ctaD (IT774_16280, A0A7S9HCX2), ccoN (IT774_07960, A0A7S9HEL9)
  4 Fe(II)-[cytochrome c] + O2 + 8 H(+)(in) = 4 Fe(III)-[cytochrome c] + 2 H2O + 4 H(+)(out) [RHEA:11436]
Other members. Genes: ccoP (IT774_07945, A0A7S9HEA5)
